Urate degradation in Coleophoma crateriformis

Class: Purine metabolism. Proteins placed by automatic annotation (unreviewed entries).

Sub-pathway: (S)-allantoin from urate
Step 1 of 3: factor independent urate hydroxylase (EC 1.7.3.3). Genes: BP5796_08545 (A0A3D8R8A8)
  urate + O2 + H2O = 5-hydroxyisourate + H2O2 [RHEA:21368]
